Pathway: Glycolysis / Gluconeogenesis - Mycoplasmopsis bovis Hubei-1
KEGG pathway mbh00010
Organism: Mycoplasmopsis bovis Hubei-1 (Prokaryotes > Bacteria > Mycoplasmatota > Mycoplasmopsis)
Derived from the reference map by orthology, which does not show that the pathway is active here.
Class: Metabolism > Carbohydrate metabolism

[Glycolysis, core module involving three-carbon compounds (module M00002, complete in this genome)]
1. Glycerone phosphate <=> D-Glyceraldehyde 3-phosphate. D-Glyceraldehyde 3-phosphate <=> Glycerone phosphate (R01015, EC 5.3.1.1). Catalysed by triosephosphate isomerase (TIM): tpiA (MMB_0553).
2. D-Glyceraldehyde 3-phosphate <=> 3-Phospho-D-glyceroyl phosphate. D-Glyceraldehyde 3-phosphate + Orthophosphate + NAD+ <=> 3-Phospho-D-glyceroyl phosphate + NADH + H+ (R01061, EC 1.2.1.12). Catalysed by glyceraldehyde 3-phosphate dehydrogenase (phosphorylating): gap (MMB_0056).
3. 3-Phospho-D-glyceroyl phosphate <=> 3-Phospho-D-glycerate. ATP + 3-Phospho-D-glycerate <=> ADP + 3-Phospho-D-glyceroyl phosphate (R01512, EC 2.7.2.3). Catalysed by phosphoglycerate kinase: pgk (MMB_0630).
4. 3-Phospho-D-glycerate <=> 2-Phospho-D-glycerate. 2-Phospho-D-glycerate <=> 3-Phospho-D-glycerate (R01518, EC 5.4.2.12). Catalysed by 2,3-bisphosphoglycerate-independent phosphoglycerate mutase: pgm (MMB_0742).
5. 2-Phospho-D-glycerate <=> Phosphoenolpyruvate. 2-Phospho-D-glycerate <=> Phosphoenolpyruvate + H2O (R00658, EC 4.2.1.11). Catalysed by enolase 1/2/3: eno (MMB_0443).
6. Phosphoenolpyruvate => Pyruvate. ATP + Pyruvate <=> ADP + Phosphoenolpyruvate (R00200, EC 2.7.1.40). Catalysed by pyruvate kinase: pyk (MMB_0147).

[Pyruvate oxidation, pyruvate => acetyl-CoA (module M00307, complete in this genome)]
1. Pyruvate + Thiamin diphosphate => 2-(alpha-Hydroxyethyl)thiamine diphosphate. Pyruvate + Thiamin diphosphate <=> 2-(alpha-Hydroxyethyl)thiamine diphosphate + CO2 (R00014, EC 1.2.4.1). Catalysed by pyruvate dehydrogenase E1 component subunit alpha: pdhA (MMB_0096); pyruvate dehydrogenase E1 component subunit beta: pdhB (MMB_0097).
2. 2-(alpha-Hydroxyethyl)thiamine diphosphate + Enzyme N6-(lipoyl)lysine <=> [Dihydrolipoyllysine-residue acetyltransferase] S-acetyldihydrolipoyllysine + Thiamin diphosphate (R03270, EC 1.2.4.1). Catalysed by pyruvate dehydrogenase E1 component subunit alpha: pdhA; pyruvate dehydrogenase E1 component subunit beta: pdhB.
3. [Dihydrolipoyllysine-residue acetyltransferase] S-acetyldihydrolipoyllysine <=> Acetyl-CoA + Enzyme N6-(dihydrolipoyl)lysine. Acetyl-CoA + Enzyme N6-(dihydrolipoyl)lysine <=> CoA + [Dihydrolipoyllysine-residue acetyltransferase] S-acetyldihydrolipoyllysine (R02569, EC 2.3.1.12). Catalysed by pyruvate dehydrogenase E2 component (dihydrolipoyllysine-residue acetyltransferase): pdhC (MMB_0099).
Alternative to steps 1-3: Pyruvate => Acetyl-CoA. Pyruvate + CoA + NAD+ <=> Acetyl-CoA + CO2 + NADH + H+ (R00209, EC 1.2.1.104). Catalysed by pyruvate dehydrogenase E1 component subunit alpha: pdhA; pyruvate dehydrogenase E1 component subunit beta: pdhB; dihydrolipoyl dehydrogenase: pdhD (MMB_0100); pyruvate dehydrogenase E2 component (dihydrolipoyllysine-residue acetyltransferase): pdhC.
4. Enzyme N6-(dihydrolipoyl)lysine <=> Enzyme N6-(lipoyl)lysine. Enzyme N6-(dihydrolipoyl)lysine + NAD+ <=> Enzyme N6-(lipoyl)lysine + NADH + H+ (R07618, EC 1.8.1.4). Catalysed by dihydrolipoyl dehydrogenase: pdhD.

[Glycolysis (Embden-Meyerhof pathway), glucose => pyruvate (module M00001, partly present)]
1. alpha-D-Glucose => alpha-D-Glucose 6-phosphate. Reaction R01786 or R02189 or R09085. No gene is listed for this step.
2. alpha-D-Glucose 6-phosphate <=> D-Fructose 6-phosphate (R13199, EC 5.3.1.9). Catalysed by glucose-6-phosphate isomerase: pgiB1 (MMB_0445), pgiB2 (MMB_0446).
3. D-Fructose 6-phosphate => D-Fructose 1,6-bisphosphate. Reaction R00756 or R05805. No gene is listed for this step.
4. D-Fructose 1,6-bisphosphate <=> Glycerone phosphate + D-Glyceraldehyde 3-phosphate (R01068, EC 4.1.2.13). Catalysed by fructose-bisphosphate aldolase, class II: fba (MMB_0080).
5. Glycerone phosphate <=> D-Glyceraldehyde 3-phosphate. Reaction R01015 (tpiA), as in step 1 of module M00002.
6. D-Glyceraldehyde 3-phosphate <=> 3-Phospho-D-glyceroyl phosphate. Reaction R01061 (gap), as in step 2 of module M00002.
7. 3-Phospho-D-glyceroyl phosphate <=> 3-Phospho-D-glycerate. Reaction R01512 (pgk), as in step 3 of module M00002.
8. 3-Phospho-D-glycerate <=> 2-Phospho-D-glycerate. Reaction R01518 (pgm), as in step 4 of module M00002.
9. 2-Phospho-D-glycerate <=> Phosphoenolpyruvate. Reaction R00658 (eno), as in step 5 of module M00002.
10. Phosphoenolpyruvate => Pyruvate. Reaction R00200 (pyk), as in step 6 of module M00002.

[Further reactions]
alpha-D-Glucose 6-phosphate <=> beta-D-Glucose 6-phosphate (R02739, EC 5.3.1.9). Catalysed by glucose-6-phosphate isomerase: pgiB1, pgiB2.
alpha-D-Glucose 6-phosphate <=> beta-D-Fructose 6-phosphate (R02740, EC 5.3.1.9). Catalysed by glucose-6-phosphate isomerase: pgiB1, pgiB2.
(S)-Lactate <=> Pyruvate. (S)-Lactate + NAD+ <=> Pyruvate + NADH + H+ (R00703, EC 1.1.1.27). Catalysed by L-lactate dehydrogenase: ldh (MMB_0526).
Ethanol <=> Acetaldehyde. Ethanol + NAD+ <=> Acetaldehyde + NADH + H+ (R00754, EC 1.1.1.1). Catalysed by alcohol dehydrogenase, propanol-preferring: adhT1 (MMB_0315), adhT2 (MMB_0330).
D-Glucose 1-phosphate <=> alpha-D-Glucose 6-phosphate (R00959, EC 5.4.2.2). Catalysed by phosphoglucomutase: MMB_0500.

[Modules complete in this genome]
Glycolysis, core module involving three-carbon compounds (M00002)
Pyruvate oxidation, pyruvate => acetyl-CoA (M00307)
